Ascorbate and aldarate metabolism - Carnobacterium maltaromaticum
KEGG pathway cml00053
Organism: Carnobacterium maltaromaticum (Prokaryotes > Bacteria > Bacilli > Carnobacterium)
Genes are placed on KEGG's reference pathway by orthology. The organism may not use every step.
Class: Metabolism > Carbohydrate metabolism

Ascorbate degradation, ascorbate => D-xylulose-5P (module M00550, complete in this genome)
1) Ascorbate => L-Ascorbate 6-phosphate. Protein N(pi)-phospho-L-histidine + Ascorbate <=> Protein histidine + L-Ascorbate 6-phosphate (R07671, EC 2.7.1.194). Catalysed by ascorbate PTS system EIIA or EIIAB component: ulaC (BN424_1404), BN424_239; ascorbate PTS system EIIB component: ulaB (BN424_1403), BN424_240; ascorbate PTS system EIIC component: ulaA (BN424_1402), sgaT (BN424_241).
2) L-Ascorbate 6-phosphate => 3-Dehydro-L-gulonate 6-phosphate. L-Ascorbate 6-phosphate + H2O <=> 3-Dehydro-L-gulonate 6-phosphate (R07677, EC 3.1.1.-). Catalysed by L-ascorbate 6-phosphate lactonase: ulaG (BN424_1401).
3) 3-Dehydro-L-gulonate 6-phosphate => L-Xylulose 5-phosphate. 3-Dehydro-L-gulonate 6-phosphate + H+ <=> L-Xylulose 5-phosphate + CO2 (R07125, EC 4.1.1.85). Catalysed by 3-dehydro-L-gulonate-6-phosphate decarboxylase: rmpD (BN424_1405).
4) L-Xylulose 5-phosphate => L-Ribulose 5-phosphate. L-Ribulose 5-phosphate <=> L-Xylulose 5-phosphate (R03244, EC 5.1.3.22). Catalysed by L-ribulose-5-phosphate 3-epimerase: sgbU (BN424_1406).
5) L-Ribulose 5-phosphate <=> D-Xylulose 5-phosphate (R05850, EC 5.1.3.4). Catalysed by L-ribulose-5-phosphate 4-epimerase: araD (BN424_1407).

Further reactions
- UDP-glucose => UDP-glucuronate. UDP-glucose + H2O + 2 NAD+ <=> UDP-glucuronate + 2 NADH + 2 H+ (R00286, EC 1.1.1.22). Catalysed by UDPglucose 6-dehydrogenase: ywqF (BN424_2572).

Modules complete in this genome
- Ascorbate degradation, ascorbate => D-xylulose-5P (M00550)
